Vancomycin resistance - Bradyrhizobium vignae
KEGG pathway bvz01502
Organism: Bradyrhizobium vignae (Prokaryotes > Bacteria > Alphaproteobacteria > Bradyrhizobium)
Projected from a reference pathway through KEGG orthologs, so not all of it need apply to this organism.
Class: Human Diseases > Drug resistance: antimicrobial

## Genes
* BRAD3257_3952: Dipeptidase [K08641; EC 3.4.13.22]
* BRAD3257_2657: D-alanine--D-alanine ligase B [K01921; EC 6.3.2.4]
* alr (BRAD3257_4953): Alanine racemase [K01775; EC 5.1.1.1]
* BRAD3257_2649: UDP-N-acetylmuramoyl-tripeptide--D-alanyl-D-alanine ligase [K01929; EC 6.3.2.10]
* mraY (BRAD3257_2650): phospho-N-acetylmuramoyl-pentapeptide transferase [K01000; EC 2.7.8.13]
* murG (BRAD3257_2654): UDP-N-acetylglucosamine--N-acetylmuramyl-(pentapeptide) pyrophosphoryl-undecaprenol N-acetylglucosamine transferase [K02563; EC 2.4.1.227]
